Pathway: Ubiquinone and other terpenoid-quinone biosynthesis - Kocuria marina subsp. indica
KEGG pathway kii00130
Organism: Kocuria marina subsp. indica (Prokaryotes > Bacteria > Actinomycetota > Kocuria)
The steps and any description are KEGG's general ones. This genome's genes are matched to them by orthology.
Only part of this genome's gene assignments is listed here.
Class: Metabolism > Metabolism of cofactors and vitamins

Menaquinone biosynthesis, chorismate (+ polyprenyl-PP) => menaquinol (module M00116, partly present)
1. Chorismate <=> Isochorismate (R01717, EC 5.4.4.2). Catalysed by isochorismate synthase: KocCE7_07255; menaquinone-specific isochorismate synthase: KocCE7_02755.
2. Isochorismate => 2-Succinyl-5-enolpyruvyl-6-hydroxy-3-cyclohexene-1-carboxylate. Isochorismate + 2-Oxoglutarate <=> 2-Succinyl-5-enolpyruvyl-6-hydroxy-3-cyclohexene-1-carboxylate + CO2 (R08165, EC 2.2.1.9). Catalysed by 2-succinyl-5-enolpyruvyl-6-hydroxy-3-cyclohexene-1-carboxylate synthase: menD (KocCE7_02725), menD (KocCE7_07240).
3. 2-Succinyl-5-enolpyruvyl-6-hydroxy-3-cyclohexene-1-carboxylate => (1R,6R)-6-Hydroxy-2-succinylcyclohexa-2,4-diene-1-carboxylate. Reaction R08166.
4. (1R,6R)-6-Hydroxy-2-succinylcyclohexa-2,4-diene-1-carboxylate => 2-Succinylbenzoate. 2-Succinylbenzoate + H2O <=> (1R,6R)-6-Hydroxy-2-succinylcyclohexa-2,4-diene-1-carboxylate (R04031, EC 4.2.1.113). Catalysed by o-succinylbenzoate synthase: KocCE7_02680.
5. 2-Succinylbenzoate => 2-Succinylbenzoyl-CoA. ATP + 2-Succinylbenzoate + CoA <=> AMP + Diphosphate + 2-Succinylbenzoyl-CoA (R04030, EC 6.2.1.26). Catalysed by o-succinylbenzoate---CoA ligase: KocCE7_02495.
6. 2-Succinylbenzoyl-CoA <=> 1,4-Dihydroxy-2-naphthoyl-CoA. 2-Succinylbenzoyl-CoA <=> 1,4-Dihydroxy-2-naphthoyl-CoA + H2O (R07263, EC 4.1.3.36). Catalysed by naphthoate synthase: KocCE7_02500, KocCE7_07245.
7. 1,4-Dihydroxy-2-naphthoyl-CoA => 1,4-Dihydroxy-2-naphthoate. Reaction R07262.
8. 1,4-Dihydroxy-2-naphthoate + all-trans-Polyprenyl diphosphate => Demethylmenaquinol. all-trans-Polyprenyl diphosphate + 1,4-Dihydroxy-2-naphthoate <=> Demethylmenaquinol + Diphosphate + CO2 (R10757, EC 2.5.1.74). Catalysed by 1,4-dihydroxy-2-naphthoate polyprenyltransferase: KocCE7_02485.
9. Demethylmenaquinol => Menaquinol. Demethylmenaquinol + S-Adenosyl-L-methionine <=> Menaquinol + S-Adenosyl-L-homocysteine (R09736, EC 2.1.1.163). Catalysed by demethylmenaquinone methyltransferase / 2-methoxy-6-polyprenyl-1,4-benzoquinol methylase: KocCE7_07535.

Further reactions
  2-Methoxy-6-all-trans-polyprenyl-1,4-benzoquinol => 5-Methoxy-2-methyl-3-(all-trans-polyprenyl)benzene-1,4-diol. S-Adenosyl-L-methionine + 2-Methoxy-6-all-trans-polyprenyl-1,4-benzoquinol <=> S-Adenosyl-L-homocysteine + 5-Methoxy-2-methyl-3-(all-trans-polyprenyl)benzene-1,4-diol (R09737, EC 2.1.1.201). Catalysed by demethylmenaquinone methyltransferase / 2-methoxy-6-polyprenyl-1,4-benzoquinol methylase: KocCE7_07535.
  Phylloquinone => Phylloquinol. Phylloquinone + NADH + H+ <=> Phylloquinol + NAD+ (R03816, EC 1.6.5.2). Catalysed by NAD(P)H dehydrogenase (quinone): KocCE7_07225; NAD(P)H dehydrogenase (quinone): KocCE7_05895, KocCE7_09130.
  Menaquinone => Menaquinol. Menaquinone + H+ + NADH <=> Menaquinol + NAD+ (R02964, EC 1.6.5.2). Catalysed by NAD(P)H dehydrogenase (quinone): KocCE7_07225; NAD(P)H dehydrogenase (quinone): KocCE7_05895, KocCE7_09130.
  2-Polyprenyl-6-methoxy-1,4-benzoquinone + S-Adenosyl-L-methionine <=> 2-Polyprenyl-3-methyl-6-methoxy-1,4-benzoquinone + S-Adenosyl-L-homocysteine (R08774). Catalysed by demethylmenaquinone methyltransferase / 2-methoxy-6-polyprenyl-1,4-benzoquinol methylase: KocCE7_07535.
